Sec pathway in Alicyclobacillus acidocaldarius sub acidocaldarius Tc-4-1

Genome GCF_000219875.1 (Bacilli); 7 of 9 orthologous groups present.

- SecA, Preprotein translocase subunit SecA (COG0653): TC41_RS13130 (WP_014465563.1, 796 aa)
- SecE, Preprotein translocase subunit SecE (COG0690): TC41_RS14160 (WP_237699965.1, 77 aa)
- SecG, Protein translocase subunit SecG (COG1314): TC41_RS03320 (WP_014463578.1, 80 aa)
- SecY, Preprotein translocase subunit SecY (COG0201): TC41_RS13985 (WP_014465718.1, 430 aa)
- Srp, Signal recognition particle GTPase Srp/Ffh (COG0541): TC41_RS05910 (WP_014464099.1, 479 aa)
- FtsY, Signal recognition particle GTPase FtsY (COG0552): TC41_RS05900 (WP_014464097.1, 306 aa)
- YidC, Membrane protein insertase Oxa1/YidC/SpoIIIJ (COG0706): TC41_RS15285 (WP_041695571.1, 343 aa)
Not found in this genome: SecB (COG1952), Oxa1 (COG1422)
